L-phenylalanine biosynthesis in Duganella guangzhouensis

Class: Amino-acid biosynthesis. Proteins placed by automatic annotation (unreviewed entries).

Sub-pathway: phenylpyruvate from prephenate
Step 1 of 1: prephenate dehydratase (EC 4.2.1.51); chorismate mutase (EC 5.4.99.5). Genes: pheA (GJ699_31130, A0A6I2L9D5)
  prephenate + H(+) = 3-phenylpyruvate + CO2 + H2O [RHEA:21648]
  chorismate = prephenate [RHEA:13897]
